One subsystem of Gut microbiome atlas model msp_0561, a genome-scale metabolic model of unclassified Lachnospiraceae (metagenomic species pangenome msp_0561): 3 reactions.
The model file names no subsystems; reactions are grouped by the subsystem or pathway that their identifiers have in BiGG, VMH, KEGG or MetaCyc, so a group may be only a fragment of its pathway.

1. Cephalosporin-C acetylhdrolase, EC 3.1.1.41
   H2O + Cephalosporin C → Acetate + H+ + Deacetylcephalosporin C  (cytosol)

2. cephalosporin C:oxygen oxidoreductase (deaminating), EC 1.4.3.3
   H2O + O2 + Cephalosporin C → NH3 + H2O2 + 7-(5-Carboxyl-5-oxopentanyl)aminocephalosporinate  (cytosol)

3. Penicillin hydrolase, EC 3.5.2.6
   H2O + Penam → H+ + Penicilloic acid  (cytosol)

Subsystem: Penicillin and cephalosporin biosynthesis